Pathway: Other glycan degradation - Kurthia sp. 11kri321
KEGG pathway kur00511
Organism: Kurthia sp. 11kri321 (Prokaryotes > Bacteria > Bacilli > Kurthia)
Genes are placed on KEGG's reference pathway by orthology. The organism may not use every step.
Class: Metabolism > Glycan biosynthesis and metabolism

Genes
ASO14_2044: glycosyl hydrolase family 20, catalytic domain protein [K12373; EC 3.2.1.52]
ASO14_2485: mannosyl-glycoendo-beta-N-acetylglucosaminidase family protein [K23989; EC 3.2.1.96]
